# Quorum sensing - Candidatus Uabimicrobium amorphum
KEGG pathway uam02024
Organism: Candidatus Uabimicrobium amorphum (Prokaryotes > Bacteria > Planctomycetota > Uabimicrobium)
The steps and any description are KEGG's general ones. This genome's genes are matched to them by orthology.
Class: Cellular Processes > Cellular community - prokaryotes

Quorum sensing (QS) is a regulatory system that allows bacteria to share information about cell density and adjust gene expression accordingly. All QS bacteria produce and release chemical signal molecules called autoinducers (AIs) that increase in concentration as a function of cell density. The most commonly studied AIs belong to one of the following three categories: acylated homoserine lactones, also referred to as AI-1, used by Gram-negative bacteria; peptide signals, used by Gram-positive bacteria; and AI-2, used by both Gram-negative and Gram-positive bacteria. QS can be divided into at least 4 steps: production of AIs by the bacterial cell; release of AIs, either actively or passively, into the surrounding environment; recognition of AIs by specific receptors; and leading to changes in gene regulation once they exceed a threshold concentration. The processes controlled by QS include virulence, competence, conjugation, antibiotic production, motility, sporulation, and biofilm formation.

[Interactions and regulation (reference wiring, genes placed by orthology)]
* Key: -> activation, -| inhibition, => induced expression, =| repressed expression, --- binding, -+- dissociation, ..> indirect effect, -/- lost interaction, ... state change.
* UABAM_00489 [luxS] is linked to R-THMF (relation type not given)

[Genes]
* UABAM_00120: membrane protein insertase YidC [K03217]
* UABAM_00319: ABC transporter ATP-binding protein [K02031, K02032]
* UABAM_00386: AMP-dependent synthetase [K01897; EC 6.2.1.3]
* UABAM_00489: hypothetical protein [K07173; EC 4.4.1.21]
* UABAM_00602: ABC transporter permease [K02034]
* UABAM_00945: riboflavin biosynthesis protein RibD [K11752; EC 3.5.4.26, 1.1.1.193]
* UABAM_01131: fatty-acid--CoA ligase [K01897; EC 6.2.1.3]
* UABAM_01750: heme-binding protein [K02035]
* UABAM_01751: ABC transporter permease [K02033]
* UABAM_01752: peptide ABC transporter permease [K02034]
* UABAM_01753: peptide ABC transporter ATP-binding protein [K02031]
* UABAM_01754: ABC transporter ATP-binding protein [K02032]
* UABAM_01766: protein translocase subunit SecA [K03070; EC 7.4.2.8]
* UABAM_01914: hypothetical protein [K03075]
* UABAM_01922: signal recognition particle receptor FtsY [K03110]
* UABAM_02018: ABC transporter substrate-binding protein [K02035]
* UABAM_02386: riboflavin biosynthesis protein RibD [K11752; EC 3.5.4.26, 1.1.1.193]
* UABAM_03633: protein translocase subunit SecA [K03070; EC 7.4.2.8]
* UABAM_03639: protein translocase subunit SecA [K03070; EC 7.4.2.8]
* UABAM_03653: peptide ABC transporter substrate-binding protein [K15580]
* UABAM_03654: peptide ABC transporter substrate-binding protein [K15580]
* UABAM_03655: peptide ABC transporter permease [K15581]
* UABAM_03656: peptide ABC transporter permease [K15582]
* UABAM_03657: ABC transporter ATP-binding protein [K15583]
* UABAM_03658: ABC transporter ATP-binding protein [K10823]
* UABAM_03790: long-chain-fatty-acid--CoA ligase [K01897; EC 6.2.1.3]
* UABAM_03942: protein translocase subunit SecE [K03073]
* UABAM_03972: protein translocase subunit SecY [K03076]
* UABAM_04092: UPF0092 membrane protein [K03210]
* UABAM_04156: peptide-binding protein [K02035]
* UABAM_04462: cyclic AMP receptor protein [K10914]
* UABAM_04770: GTP cyclohydrolase-2 [K01497; EC 3.5.4.25]
* UABAM_06162: signal recognition particle protein [K03106; EC 3.6.5.4]
* UABAM_06541: long-chain-fatty-acid--CoA ligase [K01897; EC 6.2.1.3]

[Compounds on the reference map, across all species]
Oxygen; Orthophosphate; Sulfate; Succinate semialdehyde; 4-Aminobutanoate; L-Noradrenaline; L-Adrenaline; L-Fucose; N-Butyryl-L-homoserine lactone; N-(3-Oxooctanoyl)homoserine lactone; N-Heptanoylhomoserine lactone; N-(3-Hydroxy-7-cis-tetradecenoyl)homoserine lactone; 2-Heptyl-3-hydroxy-quinolone; AI-2; 3',5'-Cyclic diGMP; CAI-1; N-Acyl-L-homoserine lactone; cis-11-Methyl-2-dodecenoic acid; 2-Heptyl-4(1H)-quinolone; N-(4-Coumaroyl)-L-homoserine lactone; (4S)-4-Hydroxy-5-phosphooxypentane-2,3-dione; N-(3-Hydroxybutanoyl)-L-homoserine lactone; N-Hexanoyl-L-homoserine lactone; N-(3-Oxohexanoyl)-L-homoserine lactone; N-Octanoyl-L-homoserine lactone; N-3-Hydroxyoctanoyl-L-homoserine lactone; N-3-Oxo-dodecanoyl-L-homoserine lactone; cis-2-Dodecenoic acid; AIP-1; CSP; CSP; Blp; SHP2; SHP3; cCF10; iCF10; cAD1; iAD1; ComX pheromone; PhrA pentapeptide; PhrC pentapeptide; PhrE pentapeptide; PhrF pentapeptide; PhrG pentapeptide; PhrH pentapeptide; PhrK pentapeptide; NprX peptide; PapR peptide; AIP-2; AIP-3; AIP-4; AgrD peptide; AgrD1 peptide; GBAP; R-THMF

[Related pathways]
* Flagellar assembly
